Organism: Solanum tuberosum
Source: MapMan bin assignment (PLAZA 5.0)

Genes assigned to this bin (1):
- PGSC0003DMG400010721

MapMan bin: External stimuli response > pathogen > defense mechanisms > systemic acquired resistance (SAR) > regulatory protein (SNI1)
Identifier: 26.9.3.1.3
Parent bin: External stimuli response > pathogen > defense mechanisms > systemic acquired resistance (SAR)
